Pathway: vitamin K cycle pathway
Species: Heterocephalus glaber
Database: Rat Genome Database Pathway Ontology annotations
Description: The vitamin K cycle is an essential aspect of its metabolism. The carboxylation of glutamate residues in vitamin K-dependent (VKD) proteins, necessary for their function, requires a reduced form of vitamin K as a cofactor. The resulting oxidized compound is converted back to the reduced form via a two-step reduction reaction. Natural and synthetic antagonists block the cycle and thus, the VKD protein modification. VKD proteins include coagulation factors; antagonists are used as anti-coagulation, anti-thrombotic agents.
Identifier: PW:0002592
Parent terms: is a vitamin K metabolic pathway
Evidence codes: ISO sequence orthology

Genes annotated directly (2):
- Ggcx (gamma-glutamyl carboxylase): ISO PMID:26663892
- Vkorc1 (vitamin K epoxide reductase complex subunit 1): ISO PMID:26663892
